L-methionine biosynthesis via de novo pathway in Nippostrongylus brasiliensis

Class: Amino-acid biosynthesis. Proteins placed by automatic annotation (unreviewed entries).

Sub-pathway: L-methionine from L-homocysteine (MetH route)
Step 1 of 1: methionine synthase (EC 2.1.1.13). Genes: NBR_LOCUS10956 (A0A0N4Y4U9)
  (6S)-5-methyl-5,6,7,8-tetrahydrofolate + L-homocysteine = (6S)-5,6,7,8-tetrahydrofolate + L-methionine [RHEA:11172]

Not placed at a step:
Other members. Genes: NBR_LOCUS7371 (A0A0N4XWS3)
